Amino sugar and nucleotide sugar metabolism in Fusobacterium hwasookii ChDC F206
Subsystem of 1307443.5 (emmamglass/ProbioticsAndWomensHealth), a genome-scale metabolic model of Fusobacterium hwasookii ChDC F206. It holds 17 reactions and 16 genes.
The model file names no subsystems; reactions are grouped by the subsystem or pathway that their identifiers have in BiGG, VMH, KEGG or MetaCyc, so a group may be only a fragment of its pathway.
Identifiers like ded:DHBDCA_p2675 are KEGG genes, often of other species, which seem to stand in for this genome's matching genes.

1. rxn07474, EC 2.6.1.87, 2.6.1.92
   UDP-L-Ara4O + L-Glutamate <-> UDP-L-Ara4N + 2-Oxoglutarate  (cytosol)
   Genes: ded:DHBDCA_p2675

2. Protein-N(pai)-phosphohistidine:sugar N(pai)-phosphotransferase, EC 2.7.1.69
   N-Acetylmuramate + Protein N-pros-phosphohistidine <-> 2-acetamido-3-O-[(1R)-1-carboxylatoethyl]-2-deoxy-6-O-phosphonato-beta-D-glucopyranose + Protein histidine  (cytosol)
   Genes: fhw:RN87_06810

3. Protein-N(pai)-phosphohistidine:sugar N(pai)-phosphotransferase, EC 2.7.1.69
   N-Acetyl-beta-D-glucosamine + Protein N-pros-phosphohistidine <-> N-Acetyl-D-glucosamine 6-phosphate + Protein histidine  (cytosol)
   Genes: fhw:RN87_04095

4. N-Acetyl-D-glucosamine 6-phosphate 2-epimerase, EC 5.1.3.9
   N-Acetyl-D-glucosamine 6-phosphate <-> N-Acetylmannosamine 6-phosphate  (cytosol)
   Genes: fhw:RN87_04325

5. N-Acetyl-D-glucosamine-6-phosphate amidohydrolase, EC 3.5.1.25
   H2O + N-Acetyl-D-glucosamine 6-phosphate <-> Acetate + D-Glucosamine phosphate  (cytosol)
   Genes: fhw:RN87_08855

6. Phosphoglucosamine Mutase, EC 5.4.2.10
   D-Glucosamine phosphate <-> D-Glucosamine1-phosphate  (cytosol)
   Genes: fhw:RN87_09910

7. Glucosamine-1-Phosphate N-Acetyltransferase, EC 2.3.1.157
   Acetyl-CoA + D-Glucosamine1-phosphate -> CoA + H+ + N-Acetyl-D-glucosamine1-phosphate  (cytosol)
   Genes: fhw:RN87_01445

8. Udp-N-Acetylglucosamine Diphosphorylase, EC 2.7.7.23
   N-Acetyl-D-glucosamine1-phosphate + UTP <-> PPi + UDP-N-acetylglucosamine  (cytosol)
   Genes: fhw:RN87_01445

9. Udp-N-Acetylglucosamine Hydro-Lyase (Inverting; Udp-2-Acetamido-2,6-Dideoxy-Beta-L-Arabino-Hexos-4-Ulose-Forming), EC 4.2.1.115
   UDP-N-acetylglucosamine -> UDP-2-acetamido-2,6-dideoxy-beta-L-arabino-4-hexulose + H2O  (cytosol)
   Genes: gah:GAH_01467 or fpei:C4N17_00390

10. UDP-N-acetyl-D-glucosamine 2-epimerase, EC 5.1.3.14
   UDP-N-acetylglucosamine <-> UDP-N-acetyl-D-mannosamine  (cytosol)
   Genes: pin:Ping_0791

11. Phosphoenolpyruvate:Udp-N-Acetyl-D-Glucosamine 1-Carboxyvinyl-Transferase, EC 2.5.1.7
   UDP-N-acetylglucosamine + Phosphoenolpyruvate -> UDP-N-acetylglucosamine enolpyruvate + Phosphate  (cytosol)
   Genes: fhw:RN87_04155

12. UDP-N-acetylmuramate:NADP+ oxidoreductase, EC 1.1.1.158, 1.3.1.98
   NADP + UDP-MurNAc <-> UDP-N-acetylglucosamine enolpyruvate + NADPH + H+  (cytosol)
   Genes: fhw:RN87_04510

13. UDP-N-acetylmuramate:NADP+ oxidoreductase, EC 1.1.1.158, 1.3.1.98
   UDP-MurNAc + NAD <-> NADH + H+ + UDP-N-acetylglucosamine enolpyruvate  (cytosol)
   Genes: fhw:RN87_04510

14. D-Glucosamine-6-Phosphate Aminohydrolase (Ketol Isomerizing), EC 3.5.99.6
   H2O + D-Glucosamine phosphate <-> NH3 + 6-O-phosphonato-beta-D-fructofuranose  (cytosol)
   Genes: fhw:RN87_08805

15. Glucosamine-Phosphate N-Acetyltransferase, EC 2.3.1.4
   Acetyl-CoA + D-Glucosamine phosphate -> CoA + H+ + N-Acetyl-D-glucosamine 6-phosphate  (cytosol)
   Genes: nue:C5F50_04145

16. UDP-2,4-bis(acetamido)-2,4,6-trideoxy-beta-L-altropyranose hydrolase, EC 3.6.1.57
   UDP-2,4-bis(acetamido)-2,4,6-trideoxy-beta-L-altropyranose + H2O <-> 2,4-Bis(acetamido)-2,4,6-trideoxy-beta-L-altropyranose + UDP  (cytosol)
   Genes: jeo:JMA_28180

17. N-Acetylneuraminate pyruvate-lyase (N-acetyl-D-mannosamine-forming), EC 4.1.3.3
   5-acetamido-3,5-dideoxy-D-glycero-beta-D-galacto-non-2-ulopyranosonate <-> N-Acetyl-D-mannosamine + Pyruvate  (cytosol)
   Genes: fhw:RN87_04330